Pathogenic Escherichia coli infection - Duffyella gerundensis
KEGG pathway ege05130
Organism: Duffyella gerundensis (Prokaryotes > Bacteria > Enterobacteria > Duffyella)
Genes are placed on KEGG's reference pathway by orthology. The organism may not use every step.
Class: Human Diseases > Infectious disease: bacterial

Genes
- gapA (EM595_2009): glyceraldehyde-3-phosphate dehydrogenase A [K00134; EC 1.2.1.12]
